AGORA2 Bifidobacterium adolescentis ERR2230077: Peptide metabolism
Organism: Bifidobacterium adolescentis ERR2230077
18 reactions and 3 genes.

reaction | equation | compartment | EC | gene rule | PMID
ALAASP1c: Hydrolysis of L-alanyl-L-aspartate | L-alanyl-L-aspartate + H2O ⇌ L-alanine + L-aspartate | cytosol | 3.4.11.23 | ERR2230077.contigs.RAST.CDS.1222 or ERR2230077.contigs.RAST.CDS.258 or ERR2230077.contigs.RAST.CDS.440 or ERR2230077.contigs.RAST.CDS.440 | -
ALAGLN1c: Hydrolysis of L-alanyl-L-glutamine | L-alanyl-L-glutamine + H2O ⇌ L-alanine + L-glutamine | cytosol | 3.4.11.23 | ERR2230077.contigs.RAST.CDS.1222 or ERR2230077.contigs.RAST.CDS.258 or ERR2230077.contigs.RAST.CDS.440 or ERR2230077.contigs.RAST.CDS.440 | -
ALAGLU1c: Hydrolysis of L-alanyl-L-glutamate | L-alanyl-L-glutamate + H2O ⇌ L-alanine + L-glutamate | cytosol | 3.4.11.23 | ERR2230077.contigs.RAST.CDS.1222 or ERR2230077.contigs.RAST.CDS.258 or ERR2230077.contigs.RAST.CDS.440 or ERR2230077.contigs.RAST.CDS.440 | -
ALAGLY1c: Hydrolysis of L-alanylglycine | L-alanylglycine + H2O ⇌ L-alanine + Glycine | cytosol | 3.4.11.23 | ERR2230077.contigs.RAST.CDS.1222 or ERR2230077.contigs.RAST.CDS.258 or ERR2230077.contigs.RAST.CDS.440 or ERR2230077.contigs.RAST.CDS.440 | -
ALAHIS1c: Hydrolysis of L-alanyl-L-histidine | L-alanyl-L-histidine + H2O ⇌ L-alanine + L-histidine | cytosol | 3.4.11.23 | ERR2230077.contigs.RAST.CDS.1222 or ERR2230077.contigs.RAST.CDS.258 or ERR2230077.contigs.RAST.CDS.440 or ERR2230077.contigs.RAST.CDS.440 | -
ALALEU1c: Hydrolysis of L-alanyl-L-leucine | L-alanyl-L-leucine + H2O ⇌ L-alanine + L-leucine | cytosol | 3.4.11.23 | ERR2230077.contigs.RAST.CDS.1222 or ERR2230077.contigs.RAST.CDS.258 or ERR2230077.contigs.RAST.CDS.440 or ERR2230077.contigs.RAST.CDS.440 | -
ALATHR1c: Hydrolysis of L-alanyl-L-threonine | L-alanyl-L-threonine + H2O ⇌ L-alanine + L-threonine | cytosol | 3.4.11.23 | ERR2230077.contigs.RAST.CDS.1222 or ERR2230077.contigs.RAST.CDS.258 or ERR2230077.contigs.RAST.CDS.440 or ERR2230077.contigs.RAST.CDS.440 | -
METALA1c: Hydrolysis of L-methionyl-L-alanine | H2O + L-methionyl-L-alanine ⇌ L-alanine + L-methionine | cytosol | 3.4.11.23 | ERR2230077.contigs.RAST.CDS.1222 or ERR2230077.contigs.RAST.CDS.258 or ERR2230077.contigs.RAST.CDS.440 or ERR2230077.contigs.RAST.CDS.440 | -
GLYMET1c: Hydrolysis of Glycyl-L-methionine | Glycyl-L-methionine + H2O ⇌ Glycine + L-methionine | cytosol | 3.4.11.23 | ERR2230077.contigs.RAST.CDS.1222 or ERR2230077.contigs.RAST.CDS.258 or ERR2230077.contigs.RAST.CDS.440 or ERR2230077.contigs.RAST.CDS.440 | -
GLYASN1c: Hydrolysis of Glycyl-L-asparagine | Glycyl-L-asparagine + H2O ⇌ L-asparagine + Glycine | cytosol | 3.4.11.23 | ERR2230077.contigs.RAST.CDS.1222 or ERR2230077.contigs.RAST.CDS.258 or ERR2230077.contigs.RAST.CDS.440 or ERR2230077.contigs.RAST.CDS.440 | -
GLYASP1c: Hydrolysis of Glycyl-L-aspartate | Glycyl-L-aspartate + H2O ⇌ L-aspartate + Glycine | cytosol | 3.4.11.23 | ERR2230077.contigs.RAST.CDS.1222 or ERR2230077.contigs.RAST.CDS.258 or ERR2230077.contigs.RAST.CDS.440 or ERR2230077.contigs.RAST.CDS.440 | -
GLYGLN1c: Hydrolysis of Glycyl-L-glutamine | Glycyl-L-glutamine + H2O ⇌ L-glutamine + Glycine | cytosol | 3.4.11.23 | ERR2230077.contigs.RAST.CDS.1222 or ERR2230077.contigs.RAST.CDS.258 or ERR2230077.contigs.RAST.CDS.440 or ERR2230077.contigs.RAST.CDS.440 | -
GLYGLU1c: Hydrolysis of Glycyl-L-glutamate | Glycyl-L-glutamate + H2O ⇌ L-glutamate + Glycine | cytosol | 3.4.11.23 | ERR2230077.contigs.RAST.CDS.1222 or ERR2230077.contigs.RAST.CDS.258 or ERR2230077.contigs.RAST.CDS.440 or ERR2230077.contigs.RAST.CDS.440 | -
GLYLEUHYDROc: Hydrolysis of Glycylleucine | Glycylleucine + H2O ⇌ Glycine + L-leucine | cytosol | 3.4.11.2 | ERR2230077.contigs.RAST.CDS.1222 or ERR2230077.contigs.RAST.CDS.258 or ERR2230077.contigs.RAST.CDS.440 or ERR2230077.contigs.RAST.CDS.440 | -
GLYPHEHYc: Hydrolysis of Glycylphenylalanine | Glycylphenylalanine + H2O ⇌ Glycine + L-phenylalanine | cytosol | 3.4.11.2 | ERR2230077.contigs.RAST.CDS.1222 or ERR2230077.contigs.RAST.CDS.258 or ERR2230077.contigs.RAST.CDS.440 or ERR2230077.contigs.RAST.CDS.440 | -
GLYPROPRO1c: Hydrolysis of Prolylglycine | Glycylproline + H2O ⇌ Glycine + L-proline | cytosol | 3.4.13.18 | ERR2230077.contigs.RAST.CDS.1222 or ERR2230077.contigs.RAST.CDS.258 or ERR2230077.contigs.RAST.CDS.440 or ERR2230077.contigs.RAST.CDS.440 | -
GLYTYR1c: Hydrolysis of Glycyl-L-tyrosine | Glycyl-L-tyrosine + H2O ⇌ Glycine + L-tyrosine | cytosol | 3.4.11.23 | ERR2230077.contigs.RAST.CDS.1222 or ERR2230077.contigs.RAST.CDS.258 or ERR2230077.contigs.RAST.CDS.440 or ERR2230077.contigs.RAST.CDS.440 | -
AMPTASEGC: Gly-Cys aminopeptidase | Gly-Cys + H2O → L-cysteine + Glycine | cytosol | - | ERR2230077.contigs.RAST.CDS.1222 or ERR2230077.contigs.RAST.CDS.258 or ERR2230077.contigs.RAST.CDS.440 or ERR2230077.contigs.RAST.CDS.440 | -

Genes: ERR2230077.contigs.RAST.CDS.1222, ERR2230077.contigs.RAST.CDS.258, ERR2230077.contigs.RAST.CDS.440